One subsystem of Gut microbiome atlas model msp_0880, a genome-scale metabolic model of unclassified Muribaculaceae (metagenomic species pangenome msp_0880): 19 reactions.
The model file names no subsystems; reactions are grouped by the subsystem or pathway that their identifiers have in BiGG, VMH, KEGG or MetaCyc, so a group may be only a fragment of its pathway.

reaction | equation | compartment | EC | gene rule | PMID
serine O-acetyltransferase | Acetyl-CoA + L-Serine => CoA + O-Acetyl-L-serine | cytosol | 2.3.1.30 | - | -
L-Serine hydro-lyase (deaminating) | L-Serine <=> H2O + Dehydroalanine | cytosol | 4.3.1.17 | - | -
L-Cysteine L-homocysteine-lyase (deaminating) | H2O + L-Cysteine => NH3 + Pyruvate + H2S | cytosol | 4.1.99.1, 4.4.1.1, 4.4.1.8 | - | -
L-Cystine Lysteine-lyase (deaminating) | H2O + L-Cystine <=> NH3 + Pyruvate + Thiocysteine | cytosol | 4.4.1.1, 4.4.1.8 | - | -
L-Cysteine:oxygen oxidoreductase | O2 + L-Cysteine => H+ + 3-Sulfinoalanine | cytosol | 1.13.11.20 | - | -
3-Sulfino-L-alanine 4-carboxy-lyase | H+ + 3-Sulfinoalanine <=> L-Alanine + Sulfur dioxide | cytosol | 4.1.1.12 | - | -
5-Methyltetrahydrofolate:L-homocysteine S-methyltransferase | 5-Methyltetrahydrofolate + Homocysteine => L-Methionine + Tetrahydrofolate | cytosol | 2.1.1.13, 2.1.1.14 | - | -
ATP:L-methione S-adenosyltransferase | H2O + ATP + L-Methionine <=> Phosphate + PPi + S-Adenosyl-L-methionine | cytosol | 2.5.1.6 | - | -
S-Adenosyl-L-methionine:DNA (cytosine-5-)-methyltransferase | S-Adenosyl-L-methionine + DNA cytosine => S-Adenosyl-homocysteine + H+ + DNA 5-methylcytosine | cytosol | 2.1.1.37 | - | -
S-Adenosyl-L-homocysteine homocysteinylribohydrolase | H2O + S-Adenosyl-homocysteine <=> Adenine + S-Ribosylhomocysteine | cytosol | 3.2.2.9 | - | -
Methylthioadenosine methylthioribohydrolase | H2O + 5-Methylthioadenosine <=> Adenine + 5-Methylthio-D-ribose | cytosol | 3.2.2.16, 3.2.2.9 | - | -
Acetyl-CoA:L-homoserine O-acetyltransferase | Acetyl-CoA + L-Homoserine => CoA + O-Acetyl-L-homoserine | cytosol | 2.3.1.31 | - | -
Succinyl-CoA:L-homoserine O-succinyltransferase | Succinyl-CoA + L-Homoserine => CoA + O-Succinyl-L-homoserine | cytosol | 2.3.1.46 | - | -
S-Adenosylmethioninamine:putrescine 3-aminopropyltransferase | Putrescine + S-Adenosylmethioninamine => H+ + 5-Methylthioadenosine + Spermidine | cytosol | 2.5.1.16 | - | -
S-Adenosylmethioninamine:putrescine 3-aminopropyltransferase | Spermidine + S-Adenosylmethioninamine => H+ + 5-Methylthioadenosine + Spermine | cytosol | 2.5.1.16, 2.5.1.22 | - | -
L-cysteate bisulfite-lyase (deaminating) | H2O + L-Cysteate => NH3 + Pyruvate + Sulfite | cytosol | 4.4.1.25 | - | -
L-Cysteine:2-oxoglutarate aminotransferase | 2-Oxoglutarate + L-Cysteine <=> L-Glutamate + Mercaptopyruvate | cytosol | 2.6.1.3, 2.6.1.1 | - | -
L-Cysteate:2-oxoglutarate aminotransferase | 2-Oxoglutarate + L-Cysteate <=> L-Glutamate + 3-Sulfopyruvate | cytosol | 2.6.1.1 | - | -
3-Sulfino-L-alanine:2-oxoglutarate aminotransferase | L-Glutamate + 3-Sulfinopyruvate => 2-Oxoglutarate + 3-Sulfinoalanine | cytosol | 2.6.1.1 | - | -

Subsystem: Cysteine and methionine metabolism